2259134.3 (emmamglass/ProbioticsAndWomensHealth): Sulfur metabolism
Organism: Sutterella megalosphaeroides
5 reactions and 19 genes.
The model file names no subsystems; reactions are grouped by the subsystem or pathway that their identifiers have in BiGG, VMH, KEGG or MetaCyc, so a group may be only a fragment of its pathway.
The model names genes by KEGG entries, such as amyy:YIM_35975. These are probably homologs, not this organism's own genes.

reaction | equation | compartment | EC | gene rule | PMID
rxn33222_c: 3'-Phospho-5'-Adenylyl Sulfate 3'-Phosphohydrolase | H2O + 3-phosphoadenylylsulfate → Phosphate + APS | cytosol | 3.1.3.7 | amyy:YIM_35975 | -
rxn16343_c: dimethyl sulfide:menaquinone oxidoreductase | Methyl sulfide + mql7 + H2O ⇌ DMSO + Menaquinol | cytosol | 1.8.5.3 | sutt:SUTMEG_13960 or sutt:SUTMEG_16910 or dap:Dacet_0678 or sutt:SUTMEG_16920 or hme:HFX_2209 or dsx:GD604_00785 or sutk:FG381_01370 or sutt:SUTMEG_08350 or sutt:SUTMEG_08340 or sth:STH712 or sutt:SUTMEG_14870 or ccu:Ccur_00500 or ysi:BF17_12375 or sutt:SUTMEG_13970 or sutt:SUTMEG_14000 or sutt:SUTMEG_14880 | -
rxn07204_c: alkanesulfonate, reduced-FMN:oxygen oxidoreductase | Alkanesulfonate + O2 + FMNH2 ⇌ H2O + FMN + Sulfite + RCHO | cytosol | 1.14.14.5 | pam:PANA_1376 | -
rxn01416_c: thiosulfate:cyanide sulfurtranserase | HCN + H2S2O3 ⇌ Thiocyanate + H+ + Sulfite | cytosol | 2.8.1.1 | mrb:Mrub_0022 | -
rxn00949_c: L-Homocysteine Hydrogen-Sulfide-Lyase (Deaminating; 2-Oxobutanoate-Forming) | H2O + Homocysteine → NH3 + H+ + 2-Oxobutyrate + H2S | cytosol | 4.4.1.2 | - | -

Genes: amyy:YIM_35975, sutt:SUTMEG_13960, sutt:SUTMEG_16910, dap:Dacet_0678, sutt:SUTMEG_16920, hme:HFX_2209, dsx:GD604_00785, sutk:FG381_01370, sutt:SUTMEG_08350, sutt:SUTMEG_08340, sth:STH712, sutt:SUTMEG_14870, ccu:Ccur_00500, ysi:BF17_12375, sutt:SUTMEG_13970, sutt:SUTMEG_14000, sutt:SUTMEG_14880, pam:PANA_1376, mrb:Mrub_0022